Regulon: LOC103322092 targets
Species: Prunus mume
Database: PlantRegMap
Product: agamous-like MADS-box protein MADS4
Method: promoter motif matches that lie in conserved elements or pass the FunTFBS conservation filter

Targets with a functional binding site (FunTFBS) (43):
LOC103318653, LOC103319973, LOC103320029, LOC103320630, LOC103321031, LOC103321098, LOC103321376, LOC103321655, LOC103322461, LOC103322906, LOC103322930, LOC103324063, LOC103324464, LOC103325240, LOC103326011, LOC103326310, LOC103327301, LOC103327573, LOC103328599, LOC103330275, LOC103331352, LOC103331458, LOC103332788, LOC103333319, LOC103333644,
LOC103333970, LOC103334208, LOC103334638, LOC103334800, LOC103335296, LOC103335606, LOC103338644, LOC103338730, LOC103338786, LOC103339809, LOC103339900, LOC103340104, LOC103340106, LOC103340108, LOC103341727, LOC107880697, LOC107880966, LOC107881973

Targets with a motif in a conserved element (220):
LOC103318850, LOC103319019, LOC103319184, LOC103319242, LOC103319934, LOC103320155, LOC103320176, LOC103320339, LOC103320341, LOC103320442, LOC103320468, LOC103320489, LOC103320729, LOC103320964, LOC103321058, LOC103321105, LOC103321221, LOC103321464, LOC103321587, LOC103321660, LOC103321725, LOC103321726, LOC103321770, LOC103321772, LOC103321792,
LOC103322123, LOC103322570, LOC103322949, LOC103323066, LOC103323159, LOC103323171, LOC103323236, LOC103323444, LOC103323589, LOC103323629, LOC103323831, LOC103323937, LOC103323942, LOC103323996, LOC103324007, LOC103324143, LOC103324435, LOC103324475, LOC103324522, LOC103324523, LOC103324651, LOC103324691, LOC103324705, LOC103324817, LOC103324971,
LOC103324979, LOC103325015, LOC103325119, LOC103325282, LOC103325372, LOC103325588, LOC103325792, LOC103326182, LOC103326189, LOC103326546, LOC103326793, LOC103326936, LOC103327125, LOC103327368, LOC103327440, LOC103327538, LOC103327618, LOC103327781, LOC103327783, LOC103327910, LOC103328041, LOC103328054, LOC103328085, LOC103328313, LOC103328873,
LOC103328890, LOC103328975, LOC103328981, LOC103329291, LOC103329594, LOC103329716, LOC103329774, LOC103329790, LOC103329813, LOC103329903, LOC103330052, LOC103330152, LOC103330549, LOC103330618, LOC103330978, LOC103331115, LOC103331156, LOC103331211, LOC103331221, LOC103331438, LOC103331469, LOC103331978, LOC103332101, LOC103332102, LOC103332148,
LOC103332210, LOC103332290, LOC103332455, LOC103332613, LOC103332692, LOC103332734, LOC103332779, LOC103332895, LOC103332976, LOC103333147, LOC103333173, LOC103333196, LOC103333210, LOC103333341, LOC103333372, LOC103333466, LOC103333516, LOC103333680, LOC103333800, LOC103333952, LOC103334027, LOC103334357, LOC103334446, LOC103334774, LOC103334824,
LOC103334887, LOC103334985, LOC103335167, LOC103335364, LOC103335537, LOC103335629, LOC103335639, LOC103335830, LOC103336067, LOC103336156, LOC103336353, LOC103336976, LOC103337141, LOC103337209, LOC103337377, LOC103337397, LOC103337459, LOC103337465, LOC103337477, LOC103337490, LOC103337572, LOC103337795, LOC103337841, LOC103338032, LOC103338088,
LOC103338097, LOC103338228, LOC103338238, LOC103338291, LOC103338311, LOC103338540, LOC103338581, LOC103338582, LOC103338602, LOC103338617, LOC103338667, LOC103338763, LOC103338815, LOC103339366, LOC103339390, LOC103339414, LOC103339476, LOC103339575, LOC103339818, LOC103339960, LOC103339970, LOC103340018, LOC103340056, LOC103340152, LOC103340153,
LOC103340327, LOC103340370, LOC103340417, LOC103340443, LOC103340482, LOC103340492, LOC103340643, LOC103340684, LOC103340808, LOC103340820, LOC103341168, LOC103341221, LOC103341327, LOC103341354, LOC103341672, LOC103341734, LOC103341822, LOC103341968, LOC103341996, LOC103342202, LOC103342232, LOC103342332, LOC103342528, LOC103342770, LOC103343088,
LOC103343113, LOC103343580, LOC103343813, LOC103343817, LOC103343888, LOC103344487, LOC103344654, LOC107880161, LOC107880412, LOC107881009, LOC107881446, ndhB, rpl16, TRNAL-AAG, TRNAS-GGA, TRNAW-CCA, trnG-GCC, trnR-ACG, trnS-GCU, trnS-GGA
